Organism: Marchantia polymorpha
Source: MapMan bin assignment (PLAZA 5.0)

Genes assigned to this bin (1):
- Mapoly0048s0066

MapMan bin: Redox homeostasis > glutathione-based redox regulation > glutathione S-transferase activities > class zeta glutathione S-transferase
Identifier: 10.3.3.1
Parent bin: Redox homeostasis > glutathione-based redox regulation > glutathione S-transferase activities
